A KEGG organism pathway
Organism: Arthrobacter agilis (Prokaryotes > Bacteria > Actinomycetota > Arthrobacter)
Projected from a reference pathway through KEGG orthologs, so not all of it need apply to this organism.
Only part of this genome's gene assignments is listed here.

Reaction sequence 1
(1) 5-Phospho-alpha-D-ribose 1-diphosphate + L-Glutamine => 5-Phosphoribosylamine. 5-Phosphoribosylamine + Diphosphate + L-Glutamate <=> L-Glutamine + 5-Phospho-alpha-D-ribose 1-diphosphate + H2O (R01072, EC 2.4.2.14). Catalysed by amidophosphoribosyltransferase: purF (NCTC2676_1_02607).
(2) 5-Phosphoribosylamine => 5'-Phosphoribosylglycinamide. ATP + 5-Phosphoribosylamine + Glycine <=> ADP + Orthophosphate + 5'-Phosphoribosylglycinamide (R04144, EC 6.3.4.13). Catalysed by phosphoribosylamine---glycine ligase: purD (NCTC2676_1_02599).
(3) 5'-Phosphoribosylglycinamide => 5'-Phosphoribosyl-N-formylglycinamide. 10-Formyltetrahydrofolate + 5'-Phosphoribosylglycinamide <=> Tetrahydrofolate + 5'-Phosphoribosyl-N-formylglycinamide (R04325, EC 2.1.2.2). Catalysed by phosphoribosylglycinamide formyltransferase 1: purN (NCTC2676_1_00687).
(4) 5'-Phosphoribosyl-N-formylglycinamide => 2-(Formamido)-N1-(5'-phosphoribosyl)acetamidine. ATP + 5'-Phosphoribosyl-N-formylglycinamide + L-Glutamine + H2O <=> ADP + Orthophosphate + 2-(Formamido)-N1-(5'-phosphoribosyl)acetamidine + L-Glutamate (R04463, EC 6.3.5.3). Catalysed by phosphoribosylformylglycinamidine synthase subunit PurS: yexA (NCTC2676_1_00324); phosphoribosylformylglycinamidine synthase subunit PurQ / glutaminase: purQ (NCTC2676_1_00323); phosphoribosylformylglycinamidine synthase subunit PurL: purL (NCTC2676_1_00322).
(5) 2-(Formamido)-N1-(5'-phosphoribosyl)acetamidine => Aminoimidazole ribotide. ATP + 2-(Formamido)-N1-(5'-phosphoribosyl)acetamidine <=> ADP + Orthophosphate + Aminoimidazole ribotide (R04208, EC 6.3.3.1). Catalysed by phosphoribosylformylglycinamidine cyclo-ligase: purM (NCTC2676_1_02608).
(6) Aminoimidazole ribotide => 5-Carboxyamino-1-(5-phospho-D-ribosyl)imidazole. ATP + Aminoimidazole ribotide + HCO3- <=> ADP + Orthophosphate + 5-Carboxyamino-1-(5-phospho-D-ribosyl)imidazole (R07404, EC 6.3.4.18). Catalysed by 5-(carboxyamino)imidazole ribonucleotide synthase: purK (NCTC2676_1_00773).
(7) 5-Carboxyamino-1-(5-phospho-D-ribosyl)imidazole <=> 1-(5-Phospho-D-ribosyl)-5-amino-4-imidazolecarboxylate (R07405, EC 5.4.99.18). Catalysed by 5-(carboxyamino)imidazole ribonucleotide mutase: purE (NCTC2676_1_00772).
(8) 1-(5-Phospho-D-ribosyl)-5-amino-4-imidazolecarboxylate <=> 1-(5'-Phosphoribosyl)-5-amino-4-(N-succinocarboxamide)-imidazole. ATP + 1-(5-Phospho-D-ribosyl)-5-amino-4-imidazolecarboxylate + L-Aspartate <=> ADP + Orthophosphate + 1-(5'-Phosphoribosyl)-5-amino-4-(N-succinocarboxamide)-imidazole (R04591, EC 6.3.2.6). Catalysed by phosphoribosylaminoimidazole-succinocarboxamide synthase: purC (NCTC2676_1_02598).
(9) 1-(5'-Phosphoribosyl)-5-amino-4-(N-succinocarboxamide)-imidazole <=> 1-(5'-Phosphoribosyl)-5-amino-4-imidazolecarboxamide. 1-(5'-Phosphoribosyl)-5-amino-4-(N-succinocarboxamide)-imidazole <=> Fumarate + 1-(5'-Phosphoribosyl)-5-amino-4-imidazolecarboxamide (R04559, EC 4.3.2.2). Catalysed by adenylosuccinate lyase: purB (NCTC2676_1_02893).
(10) 1-(5'-Phosphoribosyl)-5-amino-4-imidazolecarboxamide => 1-(5'-Phosphoribosyl)-5-formamido-4-imidazolecarboxamide. 10-Formyltetrahydrofolate + 1-(5'-Phosphoribosyl)-5-amino-4-imidazolecarboxamide <=> Tetrahydrofolate + 1-(5'-Phosphoribosyl)-5-formamido-4-imidazolecarboxamide (R04560, EC 2.1.2.3). Catalysed by phosphoribosylaminoimidazolecarboxamide formyltransferase / IMP cyclohydrolase: purH (NCTC2676_1_00694).
(11) 1-(5'-Phosphoribosyl)-5-formamido-4-imidazolecarboxamide <=> IMP. IMP + H2O <=> 1-(5'-Phosphoribosyl)-5-formamido-4-imidazolecarboxamide (R01127, EC 3.5.4.10). Catalysed by phosphoribosylaminoimidazolecarboxamide formyltransferase / IMP cyclohydrolase: purH.

Reaction sequence 2
(1) IMP => Xanthosine 5'-phosphate. IMP + NAD+ + H2O <=> Xanthosine 5'-phosphate + NADH + H+ (R01130, EC 1.1.1.205). Catalysed by IMP dehydrogenase: NCTC2676_1_02190, guaB_2 (NCTC2676_1_02195).
(2) Xanthosine 5'-phosphate => GMP. ATP + Xanthosine 5'-phosphate + Ammonia <=> AMP + Diphosphate + GMP (R01230, EC 6.3.5.2). Catalysed by GMP synthase (glutamine-hydrolysing): guaA_1 (NCTC2676_1_00610), guaA_2 (NCTC2676_1_02183). Alternatively: ATP + Xanthosine 5'-phosphate + L-Glutamine + H2O <=> AMP + Diphosphate + GMP + L-Glutamate (R01231, EC 6.3.5.2). Catalysed by GMP synthase (glutamine-hydrolysing): guaA_1, guaA_2.
(3) GMP <=> GDP. ATP + GMP <=> ADP + GDP (R00332, EC 2.7.4.8). Catalysed by guanylate kinase: gmk (NCTC2676_1_01457).
(4) GDP <=> GTP. ATP + GDP <=> ADP + GTP (R00330, EC 2.7.4.6). Catalysed by nucleoside-diphosphate kinase: ndkA (NCTC2676_1_01601).

Reaction sequence 3
(1) IMP => N6-(1,2-Dicarboxyethyl)-AMP. GTP + IMP + L-Aspartate <=> GDP + Orthophosphate + N6-(1,2-Dicarboxyethyl)-AMP (R01135, EC 6.3.4.4). Catalysed by adenylosuccinate synthase: purA (NCTC2676_1_00293).
(2) N6-(1,2-Dicarboxyethyl)-AMP => AMP. N6-(1,2-Dicarboxyethyl)-AMP <=> Fumarate + AMP (R01083, EC 4.3.2.2). Catalysed by adenylosuccinate lyase: purB.
(3) AMP <=> ADP. ATP + AMP <=> 2 ADP (R00127, EC 2.7.4.3). Catalysed by adenylate kinase: adk (NCTC2676_1_02309).
(4) ADP <=> ATP. ATP + NDP <=> ADP + Nucleoside triphosphate (R00331, EC 2.7.4.6). Catalysed by nucleoside-diphosphate kinase: ndkA.

Reaction sequence 4
(1) ADP => dADP. dADP + Thioredoxin disulfide + H2O <=> Thioredoxin + ADP (R02017, EC 1.17.4.1). Catalysed by ribonucleoside-diphosphate reductase alpha chain: nrdE (NCTC2676_1_01183); ribonucleoside-diphosphate reductase beta chain: nrdF2 (NCTC2676_1_01184).
(2) dADP <=> dATP. ATP + dADP <=> ADP + dATP (R01137, EC 2.7.4.6). Catalysed by nucleoside-diphosphate kinase: ndkA.
(3) New starting compound: GDP => dGDP. dGDP + Thioredoxin disulfide + H2O <=> GDP + Thioredoxin (R02019, EC 1.17.4.1). Catalysed by ribonucleoside-diphosphate reductase alpha chain: nrdE; ribonucleoside-diphosphate reductase beta chain: nrdF2.
(4) dGDP <=> dGTP. ATP + dGDP <=> ADP + dGTP (R01857, EC 2.7.4.6). Catalysed by nucleoside-diphosphate kinase: ndkA.
(5) New starting compound: CDP => dCDP. dCDP + Thioredoxin disulfide + H2O <=> Thioredoxin + CDP (R02024, EC 1.17.4.1). Catalysed by ribonucleoside-diphosphate reductase alpha chain: nrdE; ribonucleoside-diphosphate reductase beta chain: nrdF2.
(6) dCDP => dCTP. ATP + dCDP <=> ADP + dCTP (R02326, EC 2.7.4.6). Catalysed by nucleoside-diphosphate kinase: ndkA.
(7) New starting compound: UDP => dUDP. dUDP + Thioredoxin disulfide + H2O <=> Thioredoxin + UDP (R02018, EC 1.17.4.1). Catalysed by ribonucleoside-diphosphate reductase alpha chain: nrdE; ribonucleoside-diphosphate reductase beta chain: nrdF2.
(8) dUDP => dUTP. ATP + dUDP <=> ADP + dUTP (R02331, EC 2.7.4.6). Catalysed by nucleoside-diphosphate kinase: ndkA.

Reaction sequence 5 (genes listed for only part of it)
(1) AMP => IMP. Reaction R00181.
(2) IMP => Inosine. IMP + H2O <=> Inosine + Orthophosphate (R01126, EC 3.1.3.5). Catalysed by 5'-nucleotidase: yhcR (NCTC2676_1_00389); 5'-nucleotidase: nagD (NCTC2676_1_00284).
(3) From the substrate of step 1: AMP => Adenosine. AMP + H2O <=> Adenosine + Orthophosphate (R00183, EC 3.1.3.5). Catalysed by 5'-nucleotidase: yhcR; 5'-nucleotidase: nagD.
(4) Adenosine => Inosine. Adenosine + H2O <=> Inosine + Ammonia (R01560, EC 3.5.4.4). Catalysed by adenosine deaminase: NCTC2676_1_00730; purine-nucleoside/S-methyl-5'-thioadenosine phosphorylase / adenosine deaminase: yfiH (NCTC2676_1_01091).
(5) Inosine <=> Hypoxanthine. Inosine + Orthophosphate <=> Hypoxanthine + alpha-D-Ribose 1-phosphate (R01863, EC 2.4.2.1). Catalysed by purine-nucleoside phosphorylase: punA (NCTC2676_1_00835); purine-nucleoside/S-methyl-5'-thioadenosine phosphorylase / adenosine deaminase: yfiH.
(6) Hypoxanthine => Xanthine. Reaction R01768 or R01769.
(7) Xanthine => Urate. Reaction R02103 or R02107.

Reaction sequence 6 (genes listed for only part of it)
(1) GMP => Guanosine. GMP + H2O <=> Guanosine + Orthophosphate (R01227, EC 3.1.3.5). Catalysed by 5'-nucleotidase: yhcR; 5'-nucleotidase: nagD.
(2) Guanosine <=> Guanine. Guanosine + Orthophosphate <=> Guanine + alpha-D-Ribose 1-phosphate (R02147, EC 2.4.2.1). Catalysed by purine-nucleoside phosphorylase: punA; purine-nucleoside/S-methyl-5'-thioadenosine phosphorylase / adenosine deaminase: yfiH.
(3) Guanine => Xanthine. Reaction R01676.
(4) Xanthine => Urate. Reaction R02103 or R02107.

Further reactions
* D-Ribose 5-phosphate => 5-Phospho-alpha-D-ribose 1-diphosphate. ATP + D-Ribose 5-phosphate <=> AMP + 5-Phospho-alpha-D-ribose 1-diphosphate (R01049, EC 2.7.6.1). Catalysed by ribose-phosphate pyrophosphokinase: prs (NCTC2676_1_00806).
* 1-(5'-Phosphoribosyl)-5-amino-4-imidazolecarboxamide <=> 5-Amino-4-imidazolecarboxyamide. 1-(5'-Phosphoribosyl)-5-amino-4-imidazolecarboxamide + Diphosphate <=> 5-Amino-4-imidazolecarboxyamide + 5-Phospho-alpha-D-ribose 1-diphosphate (R04378, EC 2.4.2.7). Catalysed by adenine phosphoribosyltransferase: apt (NCTC2676_1_01024).
* Adenine => Hypoxanthine. Adenine + H2O <=> Hypoxanthine + Ammonia (R01244, EC 3.5.4.2). Catalysed by adenine deaminase: NCTC2676_1_02436.
* Hypoxanthine => IMP. IMP + Diphosphate <=> Hypoxanthine + 5-Phospho-alpha-D-ribose 1-diphosphate (R01132, EC 2.4.2.8). Catalysed by hypoxanthine phosphoribosyltransferase: hpt (NCTC2676_1_00097).
* Adenine <=> Deoxyadenosine. Deoxyadenosine + Orthophosphate <=> Adenine + 2-Deoxy-D-ribose 1-phosphate (R02557, EC 2.4.2.1). Catalysed by purine-nucleoside phosphorylase: punA.
* dAMP <=> dADP. ATP + dAMP <=> ADP + dADP (R01547, EC 2.7.4.3). Catalysed by adenylate kinase: adk.
* dAMP <=> Deoxyadenosine. dAMP + H2O <=> Deoxyadenosine + Orthophosphate (R02088, EC 3.1.3.5). Catalysed by 5'-nucleotidase: yhcR; 5'-nucleotidase: nagD.
* Deoxyadenosine => Deoxyinosine. Deoxyadenosine + H2O <=> Deoxyinosine + Ammonia (R02556, EC 3.5.4.4). Catalysed by adenosine deaminase: NCTC2676_1_00730.
* Deoxyinosine <=> Hypoxanthine. Deoxyinosine + Orthophosphate <=> Hypoxanthine + 2-Deoxy-D-ribose 1-phosphate (R02748, EC 2.4.2.1). Catalysed by purine-nucleoside phosphorylase: punA.
* AMP <=> Adenine. AMP + Diphosphate <=> Adenine + 5-Phospho-alpha-D-ribose 1-diphosphate (R00190, EC 2.4.2.7). Catalysed by adenine phosphoribosyltransferase: apt.
* Inosine => Hypoxanthine. Inosine + H2O <=> Hypoxanthine + D-Ribose (R01770, EC 3.2.2.1). Catalysed by purine nucleosidase: rihA (NCTC2676_1_00554).
* Adenosine => Adenine. Adenosine + H2O <=> Adenine + D-Ribose (R01245, EC 3.2.2.1). Catalysed by purine nucleosidase: rihA.
* Adenosine <=> Adenine. Adenosine + Orthophosphate <=> Adenine + alpha-D-Ribose 1-phosphate (R01561, EC 2.4.2.1). Catalysed by purine-nucleoside phosphorylase: punA; purine-nucleoside/S-methyl-5'-thioadenosine phosphorylase / adenosine deaminase: yfiH.
* Xanthine => Xanthosine 5'-phosphate. Xanthosine 5'-phosphate + Diphosphate <=> Xanthine + 5-Phospho-alpha-D-ribose 1-diphosphate (R02142, EC 2.4.2.8). Catalysed by hypoxanthine phosphoribosyltransferase: hpt.
* Xanthosine 5'-phosphate => Xanthosine. Xanthosine 5'-phosphate + H2O <=> Xanthosine + Orthophosphate (R02719, EC 3.1.3.5). Catalysed by 5'-nucleotidase: yhcR; 5'-nucleotidase: nagD.
* Xanthosine => Xanthine. Xanthosine + H2O <=> Xanthine + D-Ribose (R02143, EC 3.2.2.1). Catalysed by purine nucleosidase: rihA.
* Xanthosine <=> Xanthine. Xanthosine + Orthophosphate <=> Xanthine + alpha-D-Ribose 1-phosphate (R02297, EC 2.4.2.1). Catalysed by purine-nucleoside phosphorylase: punA.
* ADP => P1,P4-Bis(5'-adenosyl)tetraphosphate. ADP + ATP <=> Orthophosphate + P1,P4-Bis(5'-adenosyl)tetraphosphate (R00126, EC 2.7.7.53). Catalysed by ATP adenylyltransferase: NCTC2676_1_01212.
* ATP => 3',5'-Cyclic AMP. ATP <=> 3',5'-Cyclic AMP + Diphosphate (R00089, EC 4.6.1.1). Catalysed by adenylate cyclase: NCTC2676_1_00854.
* 3',5'-Cyclic AMP => AMP. 3',5'-Cyclic AMP + H2O <=> AMP (R00191, EC 3.1.4.53). Catalysed by 3',5'-cyclic-AMP phosphodiesterase: cpdA (NCTC2676_1_00680).
* GMP => IMP. IMP + Ammonia + NADP+ <=> GMP + NADPH + H+ (R01134, EC 1.7.1.7). Catalysed by GMP reductase: guaB_1 (NCTC2676_1_01960).
* Guanosine => Guanine. Guanosine + H2O <=> Guanine + D-Ribose (R01677, EC 3.2.2.1). Catalysed by purine nucleosidase: rihA.
* Guanine => GMP. GMP + Diphosphate <=> Guanine + 5-Phospho-alpha-D-ribose 1-diphosphate (R01229, EC 2.4.2.8). Catalysed by hypoxanthine phosphoribosyltransferase: hpt.
* dGTP => dGMP. dGTP + H2O <=> dGMP + Diphosphate (R01855, EC 3.6.1.-). Catalysed by XTP/dITP diphosphohydrolase: rdgB (NCTC2676_1_01891).
* dGMP <=> Deoxyguanosine. dGMP + H2O <=> Deoxyguanosine + Orthophosphate (R01968, EC 3.1.3.5). Catalysed by 5'-nucleotidase: yhcR; 5'-nucleotidase: nagD.
* dGMP <=> dGDP. ATP + dGMP <=> ADP + dGDP (R02090, EC 2.7.4.8). Catalysed by guanylate kinase: gmk.
* N6-Succino-2-amino-2'-deoxyadenylate => dZMP. N6-Succino-2-amino-2'-deoxyadenylate <=> dZMP + Fumarate (R12851, EC 4.3.2.2). Catalysed by adenylosuccinate lyase: purB.
* dZMP => dZDP. dZMP + ATP <=> dZDP + ADP (R12852, EC 2.7.4.8). Catalysed by guanylate kinase: gmk.
* dZDP => dZTP. dZDP + ATP <=> dZTP + ADP (R12853, EC 2.7.4.6). Catalysed by nucleoside-diphosphate kinase: ndkA.
* Deoxyguanosine <=> Guanine. Deoxyguanosine + Orthophosphate <=> Guanine + 2-Deoxy-D-ribose 1-phosphate (R01969, EC 2.4.2.1). Catalysed by purine-nucleoside phosphorylase: punA.
* dGTP => Deoxyguanosine. dGTP + H2O <=> Deoxyguanosine + Triphosphate (R01856, EC 3.1.5.1). Catalysed by dGTPase: dgt (NCTC2676_1_00898).
* GTP => Guanosine 3'-diphosphate 5'-triphosphate. ATP + GTP <=> AMP + Guanosine 3'-diphosphate 5'-triphosphate (R00429, EC 2.7.6.5). Catalysed by GTP diphosphokinase / guanosine-3',5'-bis(diphosphate) 3'-diphosphatase: relA (NCTC2676_1_01240).
* Guanosine 3'-diphosphate 5'-triphosphate <=> Guanosine 3',5'-bis(diphosphate). Guanosine 3'-diphosphate 5'-triphosphate + H2O <=> Guanosine 3',5'-bis(diphosphate) + Orthophosphate (R03409, EC 3.6.1.11, 3.6.1.40). Catalysed by exopolyphosphatase / guanosine-5'-triphosphate,3'-diphosphate pyrophosphatase: gppA_1 (NCTC2676_1_00735), gppA_2 (NCTC2676_1_02555).
* Guanosine 3',5'-bis(diphosphate) <=> GDP. Guanosine 3',5'-bis(diphosphate) + H2O <=> GDP + Diphosphate (R00336, EC 3.1.7.2). Catalysed by GTP diphosphokinase / guanosine-3',5'-bis(diphosphate) 3'-diphosphatase: relA.
* GTP => 3',5'-Cyclic GMP. GTP <=> 3',5'-Cyclic GMP + Diphosphate (R00434, EC 4.6.1.1). Catalysed by adenylate cyclase: NCTC2676_1_00854.
* IDP <=> ITP. ATP + IDP <=> ADP + ITP (R00722, EC 2.7.4.6). Catalysed by nucleoside-diphosphate kinase: ndkA.
* ITP => IMP. ITP + H2O <=> IMP + Diphosphate (R00720, EC 3.6.1.66). Catalysed by XTP/dITP diphosphohydrolase: rdgB.
* alpha-D-Ribose 1-phosphate <=> D-Ribose 5-phosphate (R01057, EC 5.4.2.2). Catalysed by phosphoglucomutase: pgm_1 (NCTC2676_1_00078).
* XTP => Xanthosine 5'-phosphate. XTP + H2O <=> Xanthosine 5'-phosphate + Diphosphate (R02720, EC 3.6.1.66). Catalysed by XTP/dITP diphosphohydrolase: rdgB.
* dIDP <=> dITP. ATP + dIDP <=> ADP + dITP (R03530, EC 2.7.4.6). Catalysed by nucleoside-diphosphate kinase: ndkA.
* dITP => 2'-Deoxyinosine 5'-phosphate. dITP + H2O <=> 2'-Deoxyinosine 5'-phosphate + Diphosphate (R03531, EC 3.6.1.66). Catalysed by XTP/dITP diphosphohydrolase: rdgB.
* 2',3'-Cyclic AMP => 3'-AMP. 2',3'-Cyclic AMP + H2O <=> 3'-AMP (R03537, EC 3.1.4.16). Catalysed by 2',3'-cyclic-nucleotide 2'-phosphodiesterase / 3'-nucleotidase: yfkN (NCTC2676_1_00589).
* 3'-AMP => Adenosine. 3'-AMP + H2O <=> Adenosine + Orthophosphate (R01562, EC 3.1.3.6). Catalysed by 2',3'-cyclic-nucleotide 2'-phosphodiesterase / 3'-nucleotidase: yfkN.
* 2',3'-Cyclic GMP => Guanosine 3'-phosphate. 2',3'-Cyclic GMP + H2O <=> Guanosine 3'-phosphate (R05135, EC 3.1.4.16). Catalysed by 2',3'-cyclic-nucleotide 2'-phosphodiesterase / 3'-nucleotidase: yfkN.
* Guanosine 3'-phosphate => Guanosine. Guanosine 3'-phosphate + H2O <=> Guanosine + Orthophosphate (R02148, EC 3.1.3.6). Catalysed by 2',3'-cyclic-nucleotide 2'-phosphodiesterase / 3'-nucleotidase: yfkN.
* Adenylyl sulfate => P1,P4-Bis(5'-adenosyl)tetraphosphate. Adenylyl sulfate + ATP <=> Sulfate + P1,P4-Bis(5'-adenosyl)tetraphosphate (R01618, EC 2.7.7.53). Catalysed by ATP adenylyltransferase: NCTC2676_1_01212.

Name of this pathway: Purine metabolism - Arthrobacter agilis
KEGG pathway aagi00230
Class: Metabolism > Nucleotide metabolism

Modules complete in this genome
* De novo purine biosynthesis, PRPP + glutamine => IMP (M00048)
* Adenine ribonucleotide biosynthesis, IMP => ADP,ATP (M00049)
* Guanine ribonucleotide biosynthesis, IMP => GDP,GTP (M00050)
* Deoxyribonucleotide biosynthesis, ADP/GDP/CDP/UDP => dATP/dGTP/dCTP/dUTP (M00053)
* PRPP biosynthesis, ribose-5P => PRPP (M00005)
